Organism: Solanum lycopersicum
Source: LycoCyc Gramene table (computationally predicted pathway/genome database)

Reaction steps:
1. 4-coumarate + coenzyme A + ATP => (E)-4-coumaroyl-CoA + AMP + diphosphate (EC 6.2.1.12)
   enzyme: 4-coumarate-CoA ligase, encoded by SGN-U580976, SGN-U570732, SGN-U602487, SGN-U566651, SGN-U589009, SGN-U569499, SGN-U562941, SGN-U600606, SGN-U568556, SGN-U581566, SGN-U596263, SGN-U565854, SGN-U592236, SGN-U593204, SGN-U591063, SGN-U579683, SGN-U568557, SGN-U584022, SGN-U577586
2. L-quinate + (E)-4-coumaroyl-CoA => trans-5-O-(4-coumaroyl)-D-quinate + coenzyme A (EC 2.3.1.133)
   enzyme: hydroxycinnamoyl-CoA:shikimate/quinate hydroxycinnamoyltransferase, encoded by SGN-U565500, SGN-U589703, SGN-U589702, SGN-U562651, SGN-U575767, SGN-U562652
3. H+ + trans-5-O-(4-coumaroyl)-D-quinate + dioxygen + NADPH => chlorogenate + H2O + NADP+ (EC 1.14.13.36)
   enzyme: p-coumaroyl shikimate/quinate 3'-hydroxylase||p-coumaroyl shikimate/quinate 3'-hydroxylase||coumarate 3-hydroxylase, encoded by SGN-U576403, SGN-U567050, SGN-U576405, SGN-U576401, SGN-U576404, SGN-U570074
4. chlorogenate + coenzyme A <=> (E)-caffeoyl-CoA + L-quinate (EC 2.3.1)
   no enzyme is linked to this step in the database
5. shikimate + (E)-4-coumaroyl-CoA => 4-coumaroylshikimate + coenzyme A (EC 2.3.1.133)
   enzyme: hydroxycinnamoyl-CoA:shikimate/quinate hydroxycinnamoyltransferase, encoded by SGN-U565500, SGN-U589703, SGN-U589702, SGN-U562651, SGN-U575767, SGN-U562652
   follows step 1
6. 4-coumaroylshikimate + NADPH + dioxygen + H+ => 5-O-caffeoylshikimate + NADP+ + H2O (EC 1.14.13.36)
   enzyme: p-coumaroyl shikimate/quinate 3'-hydroxylase||p-coumaroyl shikimate/quinate 3'-hydroxylase||coumarate 3-hydroxylase, encoded by SGN-U576403, SGN-U567050, SGN-U576405, SGN-U576401, SGN-U576404, SGN-U570074
7. 5-O-caffeoylshikimate + coenzyme A => (E)-caffeoyl-CoA + shikimate (EC 2.3.1)
   no enzyme is linked to this step in the database
8. S-adenosyl-L-methionine + (E)-caffeoyl-CoA => H+ + feruloyl-CoA + S-adenosyl-L-homocysteine (EC 2.1.1.104)
   enzyme: caffeoyl-CoA O-methyltransferase, encoded by SGN-U577729, SGN-U590852, SGN-U590082, SGN-U578364, SGN-U577382, SGN-U578590, SGN-U590567, SGN-U580316, SGN-U581378
   enzyme: N1,N5,N10-tris-(5-hydroxyferuloyl)spermidine O-methyltransferase, encoded by SGN-U574569
   enzyme: Probable caffeoyl-CoA O-methyltransferase At4g26220, encoded by SGN-U602313, SGN-U564880
   follows step 4
9. H+ + feruloyl-CoA + NADPH => coniferaldehyde + NADP+ + coenzyme A (EC 1.2.1.44)
   enzyme: cinnamoyl-CoA reductase, encoded by SGN-U572930, SGN-U596826, SGN-U563111, SGN-U570355, SGN-U565006, SGN-U594380, SGN-U576855, SGN-U566562
10. H+ + coniferaldehyde + NADPH + dioxygen => 5-hydroxy-coniferaldehyde + NADP+ + H2O (EC 1.14.13)
   no enzyme is linked to this step in the database
11. S-adenosyl-L-methionine + 5-hydroxy-coniferaldehyde => H+ + S-adenosyl-L-homocysteine + sinapaldehyde (EC 2.1.1.68)
   enzyme: flavonol 3'-O-methyltransferase, encoded by SGN-U582403, SGN-U588825, SGN-U574682, SGN-U570023, SGN-U588826, SGN-U572294
   enzyme: Caffeic acid 3-O-methyltransferase 1, encoded by SGN-U565623
12. sinapaldehyde + NADPH + H+ => sinapyl alcohol + NADP+ (EC 1.1.1.195)
   enzyme: alcohol dehydrogenase, encoded by SGN-U590322, SGN-U578093, SGN-U580430, SGN-U580655, SGN-U569057
   enzyme: oxidoreductase, acting on the CH-OH group of donors, NAD or NADP as acceptor, encoded by SGN-U582240
   enzyme: cinnamyl alcohol dehydrogenase, encoded by SGN-U564601
13. coniferaldehyde + NADPH + H+ => coniferyl alcohol + NADP+ (EC 1.1.1.195, 1.1.1.194)
   no enzyme is linked to this step in the database
   follows step 9
14. (E)-4-coumaroyl-CoA + NADPH + H+ => 4-coumaraldehyde + NADP+ + coenzyme A (EC 1.2.1.44)
   enzyme: cinnamoyl-CoA reductase, encoded by SGN-U572930, SGN-U596826, SGN-U563111, SGN-U570355, SGN-U565006, SGN-U594380, SGN-U576855, SGN-U566562
   follows step 1
15. 4-coumaraldehyde + NADPH + H+ => 4-coumaryl alcohol + NADP+ (EC 1.1.1.195)
   enzyme: alcohol dehydrogenase, encoded by SGN-U590322, SGN-U578093, SGN-U580430, SGN-U580655, SGN-U569057
   enzyme: oxidoreductase, acting on the CH-OH group of donors, NAD or NADP as acceptor, encoded by SGN-U582240
   enzyme: cinnamyl alcohol dehydrogenase, encoded by SGN-U564601

Genes (65): SGN-U580976, SGN-U570732, SGN-U602487, SGN-U566651, SGN-U589009, SGN-U569499, SGN-U562941, SGN-U600606, SGN-U568556, SGN-U581566, SGN-U596263, SGN-U565854, SGN-U592236, SGN-U593204, SGN-U591063, SGN-U579683, SGN-U568557, SGN-U584022, SGN-U577586, SGN-U565500, SGN-U589703, SGN-U589702, SGN-U562651, SGN-U575767, SGN-U562652, SGN-U576403, SGN-U567050, SGN-U576405, SGN-U576401, SGN-U576404, SGN-U570074, SGN-U577729, SGN-U590852, SGN-U590082, SGN-U574569, SGN-U578364, SGN-U577382, SGN-U602313, SGN-U578590, SGN-U590567, SGN-U580316, SGN-U581378, SGN-U564880, SGN-U572930, SGN-U596826, SGN-U563111, SGN-U570355, SGN-U565006, SGN-U594380, SGN-U576855, SGN-U566562, SGN-U582403, SGN-U588825, SGN-U574682, SGN-U570023, SGN-U588826, SGN-U565623, SGN-U572294, SGN-U590322, SGN-U582240, SGN-U578093, SGN-U580430, SGN-U564601, SGN-U580655, SGN-U569057

Pathway name: phenylpropanoid biosynthesis

Identifier: PWY-361
Synonyms: monolignol biosynthesis; monolignols biosynthesis; lignin biosynthesis
Pathway class: Lignin Biosynthesis; Secondary Cell Wall
Linked pathways: NADPH -> (S)-malate + NADP+ => pyruvate + CO2 + NADPH; sinapaldehyde -> ferulate and sinapate biosynthesis; coniferaldehyde -> monolignol glucosides biosynthesis -> ferulate and sinapate biosynthesis; 4-coumarate -> phenylpropanoid biosynthesis, initial reactions
Evidence in the reference record: experimental
References: PMID 14503002, 11960740

Summary (from the reference record of this pathway):
Lignin is a three dimensional polymer of phenylpropanoid alcohols (monolignols). Lignin is always associated with cell wall cellulose and hemicellulose, and provides mechanical rigidity to plant-supporting and plant-conducting tissues. There are three monolignols, p-coumaryl alcohol, coniferyl alcohol, and sinapyl alcohol. The relative amounts of these monolignols found in lignin show plant specificity. Gymnosperm lignins contain mainly coniferyl alcohol, angiosperm lignins contain both coniferyl alcohol and sinapyl alcohol, whereas all three types of monolignols are found within lignins of grasses. The transport of monolignols to the cell wall and their lignification to lignin is poorly understood. These events possibly involve glucosylation. Lignification is possibly catalyzed by peroxidase. In the past decade, the lignin biosynthesis pathway has been redrawn several times based on new genetic and biochemical evidences. The pathway depicted here only illustrates the major routes to lignin monomers.
